One subsystem of EMBL GEMs Moheibacter sediminis CGMCC 1 12708, a genome-scale metabolic model of Moheibacter sediminis CGMCC 1 12708: 43 reactions and 23 genes.
The model file names no subsystems; reactions are grouped by the subsystem or pathway that their identifiers have in BiGG, VMH, KEGG or MetaCyc, so a group may be only a fragment of its pathway.

reaction | equation | compartment | EC | gene rule | PMID
2 Phosphoglycolate transport inout via proton symport | H+ [extracellular space] + 2-Phosphoglycolate [extracellular space] ⇌ 2-Phosphoglycolate [cytosol] + H+ [cytosol] | several | - | - | -
Adenosine transport in via proton symport | Adenosine [extracellular space] + H+ [extracellular space] → Adenosine [cytosol] + H+ [cytosol] | several | - | WP_084016636.1 | -
L-arabinose transport via proton symport | L-Arabinose [extracellular space] + H+ [extracellular space] ⇌ L-Arabinose [cytosol] + H+ [cytosol] | several | - | WP_084017650.1 | -
L aspartate reversible transport via proton symport | L-Aspartate [extracellular space] + H+ [extracellular space] ⇌ L-Aspartate [cytosol] + H+ [cytosol] | several | - | WP_084017408.1 | -
Cadmium transport out via ABC system | ATP [cytosol] + Cadmium [cytosol] + H2O [cytosol] → ADP [cytosol] + H+ [cytosol] + Phosphate [cytosol] + Cadmium [extracellular space] | several | 3.6.3.46 | WP_084018996.1 | -
COAt | CoA [extracellular space] ⇌ CoA [cytosol] | several | - | - | -
Copper export via ATPase | ATP [cytosol] + Cu2+ [cytosol] + H2O [cytosol] → ADP [cytosol] + H+ [cytosol] + Phosphate [cytosol] + Cu2+ [extracellular space] | several | 3.6.3.4 | WP_084017317.1 or WP_084018990.1 or WP_084018994.1 | -
Cytidine transport in via proton symport | Cytidine [extracellular space] + H+ [extracellular space] → Cytidine [cytosol] + H+ [cytosol] | several | - | WP_084016636.1 | -
Dodecanoate transport via proton symport | Dodecanoate (n-C12:0) [periplasm] + H+ [periplasm] → Dodecanoate (n-C12:0) [cytosol] + H+ [cytosol] | several | - | - | -
Dipeptide transport via ABC system  cgly | ATP [cytosol] + H2O [cytosol] + Cys-Gly [extracellular space] → ADP [cytosol] + Cys-Gly [cytosol] + H+ [cytosol] + Phosphate [cytosol] | several | - | - | -
D-serine transport via proton symport | H+ [extracellular space] + D-Serine [extracellular space] ⇌ H+ [cytosol] + D-Serine [cytosol] | several | - | - | -
Iron (II) transport via ABC system | ATP [cytosol] + H2O [cytosol] + Fe2+ [extracellular space] → ADP [cytosol] + Fe2+ [cytosol] + H+ [cytosol] + Phosphate [cytosol] | several | - | WP_084015314.1 or WP_084017674.1 | -
Fumarate reversible transport via symport | Fumarate [extracellular space] + H+ [extracellular space] ⇌ Fumarate [cytosol] + H+ [cytosol] | several | - | WP_084017408.1 | -
D galactose transport in via proton symport | D-Galactose [extracellular space] + H+ [extracellular space] → D-Galactose [cytosol] + H+ [cytosol] | several | - | WP_084017955.1 | -
Galactitol transport via PEP:Pyr PTS | Phosphoenolpyruvate [cytosol] + Galactitol [extracellular space] → Galactitol 1-phosphate [cytosol] + Pyruvate [cytosol] | several | - | - | -
D-galacturonate transport via proton symport, reversible | D-Galacturonate [extracellular space] + H+ [extracellular space] ⇌ D-Galacturonate [cytosol] + H+ [cytosol] | several | - | WP_084019032.1 | -
D-gluconate transport via proton symport, reversible | D-Gluconate [extracellular space] + H+ [extracellular space] ⇌ D-Gluconate [cytosol] + H+ [cytosol] | several | - | - | -
D-glucuronate transport via proton symport, reversible | D-Glucuronate [extracellular space] + H+ [extracellular space] ⇌ D-Glucuronate [cytosol] + H+ [cytosol] | several | - | WP_084019032.1 | -
Glucan transport via ATP transporter | ATP [cytosol] + H2O [cytosol] + Beta-1,3/1,4-glucan (Barley, n=6, Glc beta1->3,4 Glc) [extracellular space] → ADP [cytosol] + H+ [cytosol] + Phosphate [cytosol] + Beta-1,3/1,4-glucan (Barley, n=6, Glc beta1->3,4 Glc) [cytosol] | several | - | - | -
Glucan transport via ATP transporter | ATP [cytosol] + H2O [cytosol] + Beta-1,3/1,4-glucan (Barley, n=4, Glc beta1->3,4 Glc) [extracellular space] → ADP [cytosol] + H+ [cytosol] + Phosphate [cytosol] + Beta-1,3/1,4-glucan (Barley, n=4, Glc beta1->3,4 Glc) [cytosol] | several | - | - | -
L glutamate transport via proton symport  reversible | L-Glutamate [extracellular space] + H+ [extracellular space] ⇌ L-Glutamate [cytosol] + H+ [cytosol] | several | - | WP_084017408.1 | -
Na+/glutamate symport | L-Glutamate [extracellular space] + Sodium [extracellular space] → L-Glutamate [cytosol] + Sodium [cytosol] | several | - | WP_084017408.1 | -
Hexadecanoate transport via proton symport | H+ [periplasm] + Hexadecanoate (n-C16:0) [periplasm] → H+ [cytosol] + Hexadecanoate (n-C16:0) [cytosol] | several | - | WP_084017879.1 | -
Inosine transport in via proton symport | H+ [extracellular space] + Inosine [extracellular space] → H+ [cytosol] + Inosine [cytosol] | several | - | WP_084016636.1 | -
Potassium transport via uniport (facilitated diffusion) | Potassium [extracellular space] → Potassium [cytosol] | several | - | WP_084016921.1 | -
L malate reversible transport via proton symport | H+ [extracellular space] + L-Malate [extracellular space] ⇌ H+ [cytosol] + L-Malate [cytosol] | several | - | WP_084017408.1 | -
Maltose transport via ABC system | ATP [cytosol] + H2O [cytosol] + Maltose [extracellular space] → ADP [cytosol] + H+ [cytosol] + Maltose [cytosol] + Phosphate [cytosol] | several | 3.6.3.19 | - | -
L-methionine transport via ABC system | ATP [cytosol] + H2O [cytosol] + L-Methionine [extracellular space] → ADP [cytosol] + H+ [cytosol] + L-Methionine [cytosol] + Phosphate [cytosol] | several | - | WP_084017370.1 and WP_084017371.1 and WP_084017372.1 | -
Magnesium transport in/out via permease (no H+) | Magnesium [extracellular space] → Magnesium [cytosol] | several | - | WP_084015909.1 or WP_084017418.1 | -
Sodium proton antiporter (H:NA is 2) | Sodium [cytosol] + 2 H+ [extracellular space] → 2 H+ [cytosol] + Sodium [extracellular space] | several | - | WP_084017511.1 | -
Nickel transport via ABC system | ATP [cytosol] + H2O [cytosol] + Nickel [extracellular space] → ADP [cytosol] + H+ [cytosol] + Nickel [cytosol] + Phosphate [cytosol] | several | 3.6.3.24 | - | -
Octadecenoate transport via proton symport | H+ [periplasm] + Octadecenoate (n-C18:1) [periplasm] → H+ [cytosol] + Octadecenoate (n-C18:1) [cytosol] | several | - | - | -
Phosphate transport in/out via three Na+ symporter | 3 Sodium [extracellular space] + Phosphate [extracellular space] → 3 Sodium [cytosol] + Phosphate [cytosol] | several | - | WP_084016696.1 | -
Inorganic diphosphatase (sodium translocation) | H2O [cytosol] + Sodium [cytosol] + Diphosphate [cytosol] → H+ [cytosol] + 2 Phosphate [cytosol] + Sodium [extracellular space] | several | - | WP_084017545.1 | -
O Phospho L serine transport in via proton symport | H+ [extracellular space] + O-Phospho-L-serine [extracellular space] ⇌ H+ [cytosol] + O-Phospho-L-serine [cytosol] | several | - | - | -
Sulfate transport in via proton symport | H+ [extracellular space] + Sulfate [extracellular space] → H+ [cytosol] + Sulfate [cytosol] | several | - | WP_038699343.1 | -
Sulfur diffusion | Sulfur [extracellular space] ⇌ Sulfur [cytosol] | several | - | none (spontaneous) | -
Thymidine transport in via proton symport | H+ [extracellular space] + Thymidine [extracellular space] → H+ [cytosol] + Thymidine [cytosol] | several | - | WP_084016636.1 | -
Thymine transport inout via proton symport | H+ [extracellular space] + Thymine [extracellular space] ⇌ H+ [cytosol] + Thymine [cytosol] | several | - | - | -
L threonine reversible transport via proton symport | H+ [extracellular space] + L-Threonine [extracellular space] ⇌ H+ [cytosol] + L-Threonine [cytosol] | several | - | - | -
Trehalose transport via PEP:Pyr PTS | Phosphoenolpyruvate [cytosol] + Trehalose [extracellular space] → Pyruvate [cytosol] + Alpha,alpha'-Trehalose 6-phosphate [cytosol] | several | 2.7.1.69 | - | -
Tetradecanoate transport via proton symport | H+ [periplasm] + Tetradecanoate (n-C14:0) [periplasm] → H+ [cytosol] + Tetradecanoate (n-C14:0) [cytosol] | several | - | - | -
D-xylose transport in via proton symport | H+ [extracellular space] + D-Xylose [extracellular space] → H+ [cytosol] + D-Xylose [cytosol] | several | - | WP_084018957.1 | -

Subsystem: Transport